Pathway: beta-Lactam resistance - Methyloversatilis sp. RAC08
KEGG pathway metr01501
Organism: Methyloversatilis sp. RAC08 (Prokaryotes > Bacteria > Betaproteobacteria > Methyloversatilis)
Projected from a reference pathway through KEGG orthologs, so not all of it need apply to this organism.
Class: Human Diseases > Drug resistance: antimicrobial

The beta-lactam antibiotics are the most widely used group of antibiotics, which exert their effect by interfering with the structural crosslinking of peptidoglycans in bacterial cell walls. Over the past decades, a rapid increase in the number of beta-lactam-resistant clinical isolates is observed. Bacterial resistance to beta-lactam antibiotics can be achieved by any of the following strategies: producing inactivating enzymes called beta-lactamases, altering the beta-lactam targets of penicillin-binding proteins (PBPs), reducing transport of beta-lactams into the periplasmic space via changes in porins, and using the mechanisms for exclusion of beta-lactams by way of efflux pumps. Resistance may result from intrinsic properties of organisms, through gene mutations, and through plasmid- and transposon-specified genes.

## Interactions and regulation (reference wiring, genes placed by orthology)
* Key: -> activation, -| inhibition, => induced expression, =| repressed expression, --- binding, -+- dissociation, ..> indirect effect, -/- lost interaction, ... state change.
* beta-Lactam antibiotics -| mrcA; mrdA; BSY238_934 [ftsI]; the complex of bepE/BSY238_484 [acrB] + BSY238_2268 [acrA]/BSY238_485 [acrA] + BSY238_2171 [tolC] group (BSY238_2171 [tolC], BSY238_1380 [oprM], BSY238_2270 [oprM], BSY238_476 [oprM], BSY238_483 [oprM])
* beta-Lactam antibiotics -> BSY238_1826 [ampG] (indirect effect)
* BSY238_1826 [ampG] -> BSY238_3437 [nagZ] (indirect effect)

## Genes
* BSY238_1826: major Facilitator Superfamily protein [K08218]
* BSY238_3437: hypothetical protein [K01207; EC 3.2.1.52]
* BSY238_2268: efflux transporter, RND family, MFP subunit [K03585]
* BSY238_485: efflux transporter, RND family, MFP subunit [K03585]
* bepE (BSY238_2269): efflux pump membrane transporter BepE [K18138]
* BSY238_484: RND transporter, hydrophobe/amphiphile efflux-1 family protein [K18138]
* BSY238_1380: efflux transporter, outer membrane factor (OMF) lipo, NodT family protein [K18139]
* BSY238_2270: efflux transporter, outer membrane factor (OMF) lipo, NodT family protein [K18139]
* BSY238_476: efflux transporter, outer membrane factor (OMF) lipo, NodT family protein [K18139]
* BSY238_483: efflux transporter, outer membrane factor (OMF) lipo, NodT family protein [K18139]
* BSY238_2171: type I secretion outer membrane, TolC family protein [K12340]
* mrcA (BSY238_1368): mrcA [K05366; EC 2.4.99.28, 3.4.16.4]
* mrdA (BSY238_1945): penicillin-binding protein 2 [K05515; EC 3.4.16.4]
* BSY238_934: penicillin binding transpeptidase domain protein [K03587; EC 3.4.16.4]
